One subsystem of Path2Models BMID000000140783, a genome-scale metabolic model of Cupriavidus taiwanensis LMG 19424: 3 reactions and 2 genes.
The model assigns no subsystems; reactions are grouped by the KEGG pathway of their KEGG reaction, so a group may be only a fragment of its pathway. Arrows are two-way because the pipeline did not curate directions.

1. 2,3-dihydro-2,3-dihydroxybenzoate:NAD+ oxidoreductase, EC 1.3.1.28
   H(+) + NADH(2-) + 2,3-dihydroxybenzoate <=> 2,3-dihydroxy-2,3-dihydrobenzoate + NAD(+)  (intracellular)

2. Isochorismate pyruvate-hydrolase, EC 3.3.2.1
   H2O + isochorismate(2-) <=> 2,3-dihydroxy-2,3-dihydrobenzoate + pyruvate  (intracellular)
   Genes: MetaCyc_GJNE_3941_MONOMER

3. chorismate hydroxymutase, EC 5.4.4.2, 5.4.99.6
   chorismate(2-) <=> isochorismate(2-)  (intracellular)
   Genes: MetaCyc_GJNE_2769_MONOMER

Subsystem: Biosynthesis of siderophore group nonribosomal peptides